Organism: Duncaniella sp. C9, genome GCF_004803935.1 (Bacteroidota); 1 of 3 orthologous groups of one pathway present.

- LplA, Lipoate-protein ligase A (COG0095; EC 6.3.1.20): E7745_RS10650 (WP_160630806.1, 326 aa)
Not found in this genome: LipA (COG0320), LipB (COG0321)

Pathway or system: Lipoate biosynthesis.
